A KEGG organism pathway
Organism: Bacillus cytotoxicus (Prokaryotes > Bacteria > Bacilli > Bacillus)
Projected from a reference pathway through KEGG orthologs, so not all of it need apply to this organism.

Reaction sequence 1:
1) Acetyl-CoA + Oxaloacetate <=> Citrate. Citrate + CoA <=> Acetyl-CoA + H2O + Oxaloacetate (R00351, EC 2.3.3.1, 2.3.3.5). Catalysed by citrate synthase: Bcer98_1724, Bcer98_3278.
2) Citrate <=> cis-Aconitate. Citrate <=> cis-Aconitate + H2O (R01325, EC 4.2.1.3). Catalysed by aconitate hydratase: Bcer98_2264.
3) cis-Aconitate <=> Isocitrate. Isocitrate <=> cis-Aconitate + H2O (R01900, EC 4.2.1.3). Catalysed by aconitate hydratase: Bcer98_2264.
4) Isocitrate => Glyoxylate. Isocitrate <=> Succinate + Glyoxylate (R00479, EC 4.1.3.1). Catalysed by isocitrate/methylisocitrate lyase: Bcer98_0854.
5) Acetyl-CoA + Glyoxylate <=> (S)-Malate. (S)-Malate + CoA <=> Acetyl-CoA + H2O + Glyoxylate (R00472, EC 2.3.3.9). Catalysed by malate synthase: Bcer98_0853.
6) (S)-Malate <=> Oxaloacetate. (S)-Malate + NAD+ <=> Oxaloacetate + NADH + H+ (R00342, EC 1.1.1.37). Catalysed by malate dehydrogenase: Bcer98_3276.

Further reactions:
Acetyl-CoA => Acetoacetyl-CoA. 2 Acetyl-CoA <=> CoA + Acetoacetyl-CoA (R00238, EC 2.3.1.9). Catalysed by acetyl-CoA C-acetyltransferase: Bcer98_2722, Bcer98_3865.
Acetoacetyl-CoA => (R)-3-Hydroxybutanoyl-CoA. (R)-3-Hydroxybutanoyl-CoA + NADP+ <=> Acetoacetyl-CoA + NADPH + H+ (R01977, EC 1.1.1.36). Catalysed by acetoacetyl-CoA reductase: Bcer98_1043.
(R)-3-Hydroxybutanoyl-CoA => Crotonoyl-CoA. (R)-3-Hydroxybutanoyl-CoA <=> Crotonoyl-CoA + H2O (R03027, EC 4.2.1.55). Catalysed by 3-hydroxybutyryl-CoA dehydratase: Bcer98_1039.
2-Phosphoglycolate => Glycolate. 2-Phosphoglycolate + H2O <=> Glycolate + Orthophosphate (R01334, EC 3.1.3.18). Catalysed by phosphoglycolate phosphatase: Bcer98_0302.
Glycolate + Oxygen <=> Glyoxylate + Hydrogen peroxide (R00475, EC 1.1.3.15). Catalysed by glycolate dehydrogenase FAD-linked subunit: Bcer98_1018; glycolate dehydrogenase iron-sulfur subunit: Bcer98_1017.
Hydrogen peroxide => Oxygen. 2 Hydrogen peroxide <=> Oxygen + 2 H2O (R00009, EC 1.11.1.6). Catalysed by catalase: Bcer98_0874.
Glycine => L-Serine. 5,10-Methylenetetrahydrofolate + Glycine + H2O <=> Tetrahydrofolate + L-Serine (R00945, EC 2.1.2.1). Catalysed by glycine hydroxymethyltransferase: Bcer98_3835.
Hydroxypyruvate => D-Glycerate. D-Glycerate + NAD+ <=> Hydroxypyruvate + NADH + H+ (R01388, EC 1.1.1.81). Catalysed by glyoxylate/hydroxypyruvate/2-ketogluconate reductase: Bcer98_3514.
Hydroxypyruvate => D-Glycerate. D-Glycerate + NADP+ <=> Hydroxypyruvate + NADPH + H+ (R01392, EC 1.1.1.79, 1.1.1.81). Catalysed by glyoxylate/hydroxypyruvate/2-ketogluconate reductase: Bcer98_3514.
Glycine => Ammonia. Glycine + Tetrahydrofolate + NAD+ <=> 5,10-Methylenetetrahydrofolate + Ammonia + CO2 + NADH + H+ (R01221, EC 1.4.1.27). Catalysed by glycine cleavage system P protein (glycine dehydrogenase) subunit 1: Bcer98_2914; glycine cleavage system P protein (glycine dehydrogenase) subunit 2: Bcer98_2913; dihydrolipoyl dehydrogenase: Bcer98_2671, Bcer98_2857; glycine cleavage system T protein (aminomethyltransferase): Bcer98_2915; glycine cleavage system H protein: Bcer98_3586.
Formate <=> CO2. Formate + NAD+ <=> H+ + CO2 + NADH (R00519, EC 1.17.1.9). Catalysed by formate dehydrogenase major subunit: Bcer98_0505.
Glycolate <=> Glyoxylate. Glycolate + NADP+ <=> Glyoxylate + NADPH + H+ (R00465, EC 1.1.1.79). Catalysed by glyoxylate/hydroxypyruvate/2-ketogluconate reductase: Bcer98_3514.
Glycolate => Glyoxylate. Glycolate + Acceptor <=> Glyoxylate + Reduced acceptor (R00476, EC 1.1.99.14). Catalysed by glycolate dehydrogenase FAD-linked subunit: Bcer98_1018; glycolate dehydrogenase iron-sulfur subunit: Bcer98_1017.
L-Glutamate => L-Glutamine. ATP + L-Glutamate + Ammonia <=> ADP + Orthophosphate + L-Glutamine (R00253, EC 6.3.1.2). Catalysed by glutamine synthetase: Bcer98_2381.
D-Glycerate => 2-Phospho-D-glycerate. D-Glycerate + ATP <=> 2-Phospho-D-glycerate + ADP (R08572, EC 2.7.1.165). Catalysed by glycerate 2-kinase: Bcer98_0146.
Acetate => Acetyl-CoA. ATP + Acetate + CoA <=> AMP + Diphosphate + Acetyl-CoA (R00235, EC 6.2.1.1). Catalysed by acetyl-CoA synthetase: Bcer98_1808, Bcer98_3317, Bcer98_3335.
N-Formylderivatives => Formate. L-Formylkynurenine + H2O <=> Formate + L-Kynurenine (R01959, EC 3.5.1.9). Catalysed by arylformamidase: Bcer98_1902.
meso-Tartaric acid <=> 2-Hydroxy-3-oxosuccinate. meso-Tartaric acid + NAD+ <=> 2-Hydroxy-3-oxosuccinate + NADH + H+ (R02545, EC 1.1.1.93). Catalysed by tartrate dehydrogenase/decarboxylase / D-malate dehydrogenase: Bcer98_0765.
(R,R)-Tartaric acid <=> 2-Hydroxy-3-oxosuccinate. (R,R)-Tartaric acid + NAD+ <=> 2-Hydroxy-3-oxosuccinate + NADH + H+ (R06180, EC 1.1.1.93). Catalysed by tartrate dehydrogenase/decarboxylase / D-malate dehydrogenase: Bcer98_0765.

This pathway is Glyoxylate and dicarboxylate metabolism - Bacillus cytotoxicus.
KEGG pathway bcy00630
Class: Metabolism > Carbohydrate metabolism

Modules complete in this genome:
Glyoxylate cycle (M00012)
Glycine cleavage system (M00621)
